Phenylalanine metabolism - Shewanella mesophila
KEGG pathway smes00360
Organism: Shewanella mesophila (Prokaryotes > Bacteria > other Gammaproteobacteria > Shewanella)
Derived from the reference map by orthology, which does not show that the pathway is active here.
Only part of this genome's gene assignments is listed here.
Class: Metabolism > Amino acid metabolism

## Reactions
Phenylpyruvate <=> L-Phenylalanine. L-Phenylalanine + 2-Oxoglutarate <=> Phenylpyruvate + L-Glutamate (R00694, EC 2.6.1.1, 2.6.1.57, 2.6.1.9). Catalysed by aspartate aminotransferase: K0I73_09200; histidinol-phosphate aminotransferase: hisC (K0I73_10515); aromatic-amino-acid transaminase: K0I73_09545.
Phenylpyruvate => 2-Hydroxyphenylacetate. Phenylpyruvate + Oxygen <=> 2-Hydroxyphenylacetate + CO2 (R01372, EC 1.13.11.27). Catalysed by 4-hydroxyphenylpyruvate dioxygenase: hppD (K0I73_10285).
2-Phenylacetamide => Phenylacetic acid. 2-Phenylacetamide + H2O <=> Phenylacetic acid + Ammonia (R02540, EC 3.5.1.4). Catalysed by amidase: K0I73_01890.
L-Phenylalanine => N-Acetyl-L-phenylalanine. Acetyl-CoA + L-Phenylalanine <=> CoA + N-Acetyl-L-phenylalanine (R00693, EC 2.3.1.53). Catalysed by L-phenylalanine/L-methionine N-acetyltransferase: K0I73_14645.
L-Phenylalanine => 2-Phenylacetamide. L-Phenylalanine + Oxygen <=> 2-Phenylacetamide + CO2 (R00698, EC 1.11.1.21). Catalysed by catalase-peroxidase: katG (K0I73_15325).
L-Phenylalanine => L-Tyrosine. Tetrahydrobiopterin + L-Phenylalanine + Oxygen <=> Dihydrobiopterin + L-Tyrosine + H2O (R01795, EC 1.14.16.1). Catalysed by phenylalanine-4-hydroxylase: phhA (K0I73_12080).
